# Nutrient uptake > metal homeostasis > iron > chelation-based strategy uptake > phytosiderophore biosynthesis > nicotianamine synthase

Organism: Setaria viridis
Source: MapMan bin assignment (PLAZA 5.0)

Genes assigned to this bin (3):
- LOC117840190 (nicotianamine synthase 2)
- LOC117837054 (uncharacterized LOC117837054)
- LOC117843618 (nicotianamine synthase 3)

Identifier: 25.4.2.2.1.1
Parent bin: Nutrient uptake > metal homeostasis > iron > chelation-based strategy uptake > phytosiderophore biosynthesis
